Entner-Doudoroff pathway in Phaeovulum vinaykumarii

Class: Carbohydrate metabolism. Proteins placed by automatic annotation (unreviewed entries).

Member: phosphogluconate dehydratase (EC 4.2.1.12). Genes: edd (SAMN05421795_11062, A0A1N7MV96)
  6-phospho-D-gluconate = 2-dehydro-3-deoxy-6-phospho-D-gluconate + H2O [RHEA:17277]
